Transport, Outer Membrane Porin in Thermovirga lienii DSM 17291
Subsystem of EMBL GEMs Thermovirga lienii DSM 17291, a genome-scale metabolic model of Thermovirga lienii DSM 17291. It holds 56 reactions and 1 gene.
The model file names no subsystems; reactions are grouped by the subsystem or pathway that their identifiers have in BiGG, VMH, KEGG or MetaCyc, so a group may be only a fragment of its pathway.

reaction | equation | compartment | EC | gene rule | PMID
3PEPTtex: LalaDgluMdap (tripeptide) transport via diffusion (extracellular to periplasm) | L-alanine-D-glutamate-meso-2,6-diaminoheptanedioate [extracellular space] <=> L-alanine-D-glutamate-meso-2,6-diaminoheptanedioate [periplasm] | several | - | - | -
4PEPTtex: LalaDgluMdapDala (pentapeptide) transport via diffusion (extracellular to periplasm) | L-alanine-D-glutamate-meso-2,6-diaminoheptanedioate-D-alanine [extracellular space] <=> L-alanine-D-glutamate-meso-2,6-diaminoheptanedioate-D-alanine [periplasm] | several | - | - | -
ACACtex: Acetoacetate transport via diffusion (extracellular to periplasm) | Acetoacetate [extracellular space] <=> Acetoacetate [periplasm] | several | - | - | -
ACtex: Acetate transport via diffusion (extracellular to periplasm) | Acetate [extracellular space] <=> Acetate [periplasm] | several | - | WP_014162253.1 | -
ALAALAtex: D-alanyl-D-alanine (DalaDala) transport via diffusion (extracellular to periplasm) | D-Alanyl-D-alanine [extracellular space] <=> D-Alanyl-D-alanine [periplasm] | several | - | - | -
ALAtex: L-alanine transport via diffusion (extracellular to periplasm) | L-Alanine [extracellular space] <=> L-Alanine [periplasm] | several | - | - | -
ANHGMtex: GlcNAc-anhMurNAc transport via diffusion (extracellular to periplasm) | N-Acetyl-D-glucosamine(anhydrous)N-Acetylmuramic acid [extracellular space] <=> N-Acetyl-D-glucosamine(anhydrous)N-Acetylmuramic acid [periplasm] | several | - | - | -
ASO3tex: Arsenite transport via diffusion (extracellular to periplasm) | Arsenite [extracellular space] <=> Arsenite [periplasm] | several | - | - | -
ASPtex: L-aspartate transport via diffusion (extracellular to periplasm) | L-Aspartate [extracellular space] <=> L-Aspartate [periplasm] | several | - | - | -
BUTtex: Butyrate transport via diffusion (extracellular to periplasm) | Butyrate (n-C4:0) [extracellular space] <=> Butyrate (n-C4:0) [periplasm] | several | - | WP_014162253.1 | -
CA2tex: Calcium (Ca+2) transport via diffusion (extracellular to periplasm) | Calcium [extracellular space] <=> Calcium [periplasm] | several | 3.6.3.8 | WP_014162253.1 | -
CD2tex: Cadmium (Cd+2) transport via diffusion (extracellular to periplasm) | Cadmium [extracellular space] <=> Cadmium [periplasm] | several | - | WP_014162253.1 | -
CLtex: Chloride (Cl-1) transport via diffusion (extracellular to periplasm) | Chloride [extracellular space] <=> Chloride [periplasm] | several | - | WP_014162253.1 | -
CO2tex: CO2 transport via diffusion (extracellular to periplasm) | CO2 [extracellular space] <=> CO2 [periplasm] | several | - | WP_014162253.1 | -
COBALT2tex: Cobalt (Co+2) transport via diffusion (extracellular to periplasm) | Co2+ [extracellular space] <=> Co2+ [periplasm] | several | - | WP_014162253.1 | -
CU2tex: Copper (Cu+2) transport via diffusion (extracellular to periplasm) | Cu2+ [extracellular space] <=> Cu2+ [periplasm] | several | - | WP_014162253.1 | -
CYANtex: Cyanide transport via diffusion (extracellular to periplasm) | Hydrogen cyanide [extracellular space] <=> Hydrogen cyanide [periplasm] | several | - | - | -
DALAtex: D-Alanine transport via diffusion (extracellular to periplasm) | D-Alanine [extracellular space] <=> D-Alanine [periplasm] | several | - | - | -
DCAtex: Decanoate transport via diffusion (extracellular to periplasm) | Decanoate (n-C10:0) [extracellular space] <=> Decanoate (n-C10:0) [periplasm] | several | - | - | -
ETOHtex: Ethanol transport via diffusion (extracellular to periplasm) | Ethanol [extracellular space] <=> Ethanol [periplasm] | several | - | WP_014162253.1 | -
FE2tex: Iron (II) transport via diffusion (extracellular to periplasm) | Fe2+ [extracellular space] <=> Fe2+ [periplasm] | several | - | WP_014162253.1 | -
FE3tex: Iron (III) transport via diffusion (extracellular to periplasm) | Fe3+ [extracellular space] <=> Fe3+ [periplasm] | several | - | WP_014162253.1 | -
G3PEtex: Glycero-3-phosphoethanolamine transport via diffusion (extracellular to periplasm) | Sn-Glycero-3-phosphoethanolamine [extracellular space] <=> Sn-Glycero-3-phosphoethanolamine [periplasm] | several | - | - | -
GLCURtex: D-glucuronat transport via diffusion (extracellular to periplasm) | D-Glucuronate [extracellular space] <=> D-Glucuronate [periplasm] | several | - | WP_014162253.1 | -
GLYCLTtex: Glycolate transport via diffusion (extracellular to periplasm) | Glycolate [extracellular space] <=> Glycolate [periplasm] | several | - | - | -
GLYCtex: Glycerol transport via diffusion (extracellular to periplasm) | Glycerol [extracellular space] <=> Glycerol [periplasm] | several | - | WP_014162253.1 | -
GLYtex: Glycine transport via diffusion (extracellular to periplasm) | Glycine [extracellular space] <=> Glycine [periplasm] | several | - | - | -
GTHRDtex: Glutathione transport via diffusion (extracellular to periplasm) | Reduced glutathione [extracellular space] <=> Reduced glutathione [periplasm] | several | - | - | -
H2Otex: H2O transport via diffusion (extracellular to periplasm) | H2O [extracellular space] <=> H2O [periplasm] | several | - | WP_014162253.1 (can also be spontaneous) | -
H2tex: Hydrogen transport via diffusion (extracellular to periplasm) | H2 [extracellular space] <=> H2 [periplasm] | several | - | WP_014162253.1 | -
Htex: Proton transport via diffusion (extracellular to periplasm) | H+ [extracellular space] <=> H+ [periplasm] | several | - | WP_014162253.1 | -
HYXNtex: Hypoxanthine transport via diffusion (extracellular to periplasm) | Hypoxanthine [extracellular space] <=> Hypoxanthine [periplasm] | several | - | WP_014162253.1 | -
ILEtex: L-isoleucine transport via diffusion (extracellular to periplasm) | L-Isoleucine [extracellular space] <=> L-Isoleucine [periplasm] | several | - | WP_014162253.1 | -
Ktex: Potassium transport via diffusion (extracellular to periplasm) | Potassium [extracellular space] <=> Potassium [periplasm] | several | - | WP_014162253.1 | -
LEUtex: L-leucine transport via diffusion (extracellular to periplasm) | L-Leucine [extracellular space] <=> L-Leucine [periplasm] | several | - | WP_014162253.1 | -
LYStex: L-lysine transport via diffusion (extracellular to periplasm) | L-Lysine [extracellular space] <=> L-Lysine [periplasm] | several | - | WP_014162253.1 | -
MELIBtex: Melibiose transport via diffusion (extracellular to periplasm) | Melibiose [extracellular space] <=> Melibiose [periplasm] | several | - | - | -
MEOHtex: Methanol transport via diffusion (extracellular to periplasm) | Methanol [extracellular space] <=> Methanol [periplasm] | several | - | WP_014162253.1 | -
MG2tex: Magnesium (Mg+2) transport via diffusion (extracellular to periplasm) | Magnesium [extracellular space] <=> Magnesium [periplasm] | several | - | WP_014162253.1 | -
MNtex: Manganese (Mn+2) transport via diffusion (extracellular to periplasm) | Mn2+ [extracellular space] <=> Mn2+ [periplasm] | several | - | WP_014162253.1 | -
MOBDtex: Molybdate transport via diffusion (extracellular to periplasm) | Molybdate [extracellular space] <=> Molybdate [periplasm] | several | - | WP_014162253.1 | -
N2Otex: Nitrious oxide transport via diffusion (extracellular to periplasm) | Nitrous oxide [extracellular space] <=> Nitrous oxide [periplasm] | several | - | - | -
NAtex: Sodium transport via diffusion (extracellular to periplasm) | Sodium [extracellular space] <=> Sodium [periplasm] | several | - | WP_014162253.1 | -
NH4tex: Ammonia transport via diffusion (extracellular to periplasm) | Ammonium [extracellular space] <=> Ammonium [periplasm] | several | - | WP_014162253.1 (can also be spontaneous) | -
NO2tex: Nitrite transport via diffusion (extracellular to periplasm) | Nitrite [extracellular space] <=> Nitrite [periplasm] | several | - | WP_014162253.1 | -
NO3tex: Nitrate transport via diffusion (extracellular to periplasm) | Nitrate [extracellular space] <=> Nitrate [periplasm] | several | - | WP_014162253.1 | -
OCTAtex: Octanoate transport via diffusion (extracellular to periplasm) | Octanoate (n-C8:0) [extracellular space] <=> Octanoate (n-C8:0) [periplasm] | several | - | - | -
PItex: Phosphate transport via diffusion (extracellular to periplasm) | Phosphate [extracellular space] <=> Phosphate [periplasm] | several | - | WP_014162253.1 | -
PPAtex: Propionate transport via diffusion | Propionate (n-C3:0) [extracellular space] <=> Propionate (n-C3:0) [periplasm] | several | - | WP_014162253.1 | -
PYRtex: Pyruvate transport via diffusion (extracellular to periplasm) | Pyruvate [extracellular space] <=> Pyruvate [periplasm] | several | - | WP_014162253.1 | -
SO3tex: Sulfite transport via diffusion (extracellular to periplasm) | Sulfite [extracellular space] <=> Sulfite [periplasm] | several | - | WP_014162253.1 | -
SO4tex: Sulfate transport via diffusion (extracellular to periplasm) | Sulfate [extracellular space] <=> Sulfate [periplasm] | several | - | WP_014162253.1 | -
TCYNTtex: Thiocyanate transport via diffusion (extracellular to periplasm) | Thiocyanate [extracellular space] <=> Thiocyanate [periplasm] | several | - | - | -
TSULtex: Thiosulfate transport via diffusion (extracellular to periplasm) | Thiosulfate [extracellular space] <=> Thiosulfate [periplasm] | several | - | WP_014162253.1 | -
VALtex: L-valine transport via diffusion (extracellular to periplasm) | L-Valine [extracellular space] <=> L-Valine [periplasm] | several | - | WP_014162253.1 | -
Zn2tex: Zinc (Zn+2) transport via diffusion (extracellular to periplasm) | Zinc [extracellular space] <=> Zinc [periplasm] | several | - | WP_014162253.1 | -